Pathway: Vitamin B6 metabolism - Nyctereutes procyonoides (raccoon dog)
KEGG pathway npo00750
Organism: Nyctereutes procyonoides (raccoon dog) (Eukaryotes > Animals > Mammals > Carnivora)
The steps and any description are KEGG's general ones. This genome's genes are matched to them by orthology.
Class: Metabolism > Metabolism of cofactors and vitamins

## Reactions
2-Oxo-3-hydroxy-4-phosphobutanoate <=> O-Phospho-4-hydroxy-L-threonine. O-Phospho-4-hydroxy-L-threonine + 2-Oxoglutarate <=> 2-Oxo-3-hydroxy-4-phosphobutanoate + L-Glutamate (R05085, EC 2.6.1.52). Catalysed by phosphoserine aminotransferase: PSAT1 (129500872).
Pyridoxine phosphate => Pyridoxal phosphate. Pyridoxine phosphate + Oxygen <=> Hydrogen peroxide + Pyridoxal phosphate (R00278, EC 1.4.3.5). Catalysed by pyridoxamine 5'-phosphate oxidase: PNPO (129516690).
Pyridoxal => Pyridoxal phosphate. ATP + Pyridoxal <=> ADP + Pyridoxal phosphate (R00174, EC 2.7.1.35). Catalysed by pyridoxine kinase: PDXK (129502106).
Pyridoxal phosphate => Pyridoxal. Pyridoxal phosphate + H2O <=> Pyridoxal + Orthophosphate (R00173, EC 3.1.3.74). Catalysed by pyridoxal phosphatase: PDXP (129511250); pyridoxal phosphate phosphatase PHOSPHO2: PHOSPHO2 (129498551).
Pyridoxal => 4-Pyridoxate. Pyridoxal + Oxygen + H2O <=> 4-Pyridoxate + Hydrogen peroxide (R01709, EC 1.2.3.1). Catalysed by aldehyde oxidase: 129522687, 129522704, 129522777.
Pyridoxine <=> Pyridoxal. Pyridoxine + Oxygen <=> Pyridoxal + Hydrogen peroxide (R01711, EC 1.4.3.5). Catalysed by pyridoxamine 5'-phosphate oxidase: PNPO.
Pyridoxine => Pyridoxine phosphate. ATP + Pyridoxine <=> ADP + Pyridoxine phosphate (R01909, EC 2.7.1.35). Catalysed by pyridoxine kinase: PDXK.
Pyridoxine phosphate => Pyridoxine. Pyridoxine + Orthophosphate <=> Pyridoxine phosphate + H2O (R01911, EC 3.1.3.74). Catalysed by pyridoxal phosphatase: PDXP; pyridoxal phosphate phosphatase PHOSPHO2: PHOSPHO2.
Pyridoxamine phosphate => Pyridoxal phosphate. Pyridoxamine phosphate + H2O + Oxygen <=> Pyridoxal phosphate + Ammonia + Hydrogen peroxide (R00277, EC 1.4.3.5). Catalysed by pyridoxamine 5'-phosphate oxidase: PNPO.
Pyridoxamine <=> Pyridoxal. Pyridoxamine + H2O + Oxygen <=> Pyridoxal + Ammonia + Hydrogen peroxide (R01710, EC 1.4.3.5). Catalysed by pyridoxamine 5'-phosphate oxidase: PNPO.
Pyridoxamine => Pyridoxamine phosphate. ATP + Pyridoxamine <=> ADP + Pyridoxamine phosphate (R02493, EC 2.7.1.35). Catalysed by pyridoxine kinase: PDXK.
Pyridoxamine phosphate => Pyridoxamine. Pyridoxamine + Orthophosphate <=> Pyridoxamine phosphate + H2O (R02494, EC 3.1.3.74). Catalysed by pyridoxal phosphatase: PDXP; pyridoxal phosphate phosphatase PHOSPHO2: PHOSPHO2.
